A KEGG organism pathway
Organism: Stenotrophomonas geniculata (Prokaryotes > Bacteria > other Gammaproteobacteria > Stenotrophomonas)
Genes are placed on KEGG's reference pathway by orthology. The organism may not use every step.

## Interactions and regulation (reference wiring, genes placed by orthology)
- Orthophosphate is linked to phoR (relation type not given).
- phoR activates phoB by phosphorylation.
- phoB induces expression of RKE57_15080 [ALP]/RKE57_18895 [ALP].
- Magnesium cation is linked to RKE57_00950 [phoQ] (relation type not given).
- RKE57_00950 [phoQ] activates RKE57_00945 [phoP] by phosphorylation.
- RKE57_00945 [phoP] induces expression of RKE57_00050 [phoN].
- Polymyxin B is linked to RKE57_00950 [phoQ] (relation type not given).
- RKE57_02235 [rstB] activates RKE57_02240 [rstA] by phosphorylation.
- creC activates creB by phosphorylation.
- D-Glucose is linked to RKE57_02765 [rcsC] (relation type not given).
- Copper is linked to RKE57_11585 [cusS] (relation type not given).
- RKE57_11585 [cusS] activates RKE57_11580 [cusR] by phosphorylation.
- baeS activates RKE57_20040 [baeR] by phosphorylation.
- RKE57_20040 [baeR] represses expression of RKE57_19130 [mdtA], RKE57_19135 [mdtB], RKE57_19140 [mdtC], smeA, smeB and smeC.
- Potassium cation activates RKE57_01285 [kdpD].
- RKE57_01285 [kdpD] activates RKE57_01280 [kdpE] by phosphorylation.
- RKE57_01280 [kdpE] induces expression of kdpA, kdpB and kdpC.
- RKE57_17510 [tctE] activates RKE57_17515 [tctD] by phosphorylation.
- Colistin (INN)/Polymyxin B (INN) is linked to RKE57_16400 [parS] (relation type not given).
- RKE57_16400 [parS] activates RKE57_16395 [parR] by phosphorylation.
- RKE57_18400 [algZ] activates RKE57_18395 [algR] by phosphorylation.

## Genes
- phoR (RKE57_03990): phosphate regulon sensor histidine kinase PhoR [K07636; EC 2.7.13.3]
- phoB (RKE57_03995): phosphate regulon transcriptional regulator PhoB [K07657]
- RKE57_15080: alkaline phosphatase [K01077; EC 3.1.3.1]
- RKE57_18895: alkaline phosphatase [K01077; EC 3.1.3.1]
- RKE57_08000: alkaline phosphatase [K01113; EC 3.1.3.1]
- family: protein [K01113; EC 3.1.3.1]
- [EC:3.1.3.1]
- RKE57_13790: alkaline phosphatase [K01113; EC 3.1.3.1]
- pstS (RKE57_07020): phosphate ABC transporter substrate-binding protein PstS [K02040]
- pstS (RKE57_07025): phosphate ABC transporter substrate-binding protein PstS [K02040]
- RKE57_00950: sensor histidine kinase [K07637; EC 2.7.13.3]
- RKE57_00945: response regulator transcription factor [K07660]
- RKE57_00050: phosphatase PAP2 family protein [K09474; EC 3.1.3.2]
- RKE57_02235: ATP-binding protein [K07639; EC 2.7.13.3]
- RKE57_02240: winged helix-turn-helix domain-containing protein [K07661]
- RKE57_15515: DegQ family serine endoprotease [K04771; EC 3.4.21.107]
- creC (RKE57_06440): two-component system sensor histidine kinase CreC [K07641; EC 2.7.13.3]
- creB (RKE57_06435): two-component system response regulator CreB [K07663]
- baeS (RKE57_20035): sensor histidine kinase efflux regulator BaeS [K07642; EC 2.7.13.3]
- RKE57_20040: response regulator [K07664]
- RKE57_19130: efflux RND transporter periplasmic adaptor subunit [K07799]
- RKE57_19135: efflux RND transporter permease subunit [K07788]
- RKE57_19140: efflux RND transporter permease subunit [K07789]
- smeA (RKE57_20030): multidrug efflux RND transporter periplasmic adaptor subunit SmeA [K18321]
- smeB (RKE57_20025): multidrug efflux RND transporter permease subunit SmeB [K18322]
- smeC (RKE57_20020): multidrug efflux transporter outer membrane subunit SmeC [K18323]
- RKE57_11585: heavy metal sensor histidine kinase [K07644; EC 2.7.13.3]
- RKE57_11580: heavy metal response regulator transcription factor [K07665]
- RKE57_10010: flagellin [K02406]
- RKE57_10015: flagellin [K02406]
- RKE57_10020: flagellin [K02406]
- RKE57_09870: RNA polymerase sigma factor FliA [K02405]
- motA (RKE57_02065): flagellar motor stator protein MotA [K02556]
- RKE57_09850: flagellar motor protein [K02556]
- RKE57_01285: sensor histidine kinase KdpD [K07646; EC 2.7.13.3]
- RKE57_01280: response regulator transcription factor [K07667]
- kdpA (RKE57_01300): potassium-transporting ATPase subunit KdpA [K01546]
- kdpB (RKE57_01295): potassium-transporting ATPase subunit KdpB [K01547; EC 7.2.2.6]
- kdpC (RKE57_01290): potassium-transporting ATPase subunit KdpC [K01548]
- RKE57_17510: sensor histidine kinase [K07649; EC 2.7.13.3]
- RKE57_17515: response regulator transcription factor [K07774]
- RKE57_01495: COX15/CtaA family protein [K02259; EC 1.17.99.9]
- dnaA (RKE57_21165): chromosomal replication initiator protein DnaA [K02313]
- mprF (RKE57_15280): bifunctional lysylphosphatidylglycerol flippase/synthetase MprF [K14205; EC 2.3.2.3]
- RKE57_16400: ATP-binding protein [K18072; EC 2.7.13.3]
- RKE57_16395: response regulator transcription factor [K18073]
- RKE57_01625: M15 family metallopeptidase [K08641; EC 3.4.13.22]
- RKE57_05485: D-alanyl-D-alanine carboxypeptidase family protein [K07260; EC 3.4.17.14]
- RKE57_06385: TonB-dependent siderophore receptor [K19611]
- RKE57_18400: sensor histidine kinase [K08082; EC 2.7.13.3]
- RKE57_18395: LytTR family DNA-binding domain-containing protein [K08083]
- RKE57_20200: ATP-binding cassette domain-containing protein [K09697; EC 7.2.2.4]
- RKE57_20195: ABC transporter permease [K09696]
- RKE57_11915: nitrate reductase subunit alpha [K00370; EC 1.7.5.1, 1.7.99.-]
- narH (RKE57_11910): nitrate reductase subunit beta [K00371; EC 1.7.5.1, 1.7.99.-]
- narI (RKE57_11900): respiratory nitrate reductase subunit gamma [K00374; EC 1.7.5.1, 1.7.99.-]
- narJ (RKE57_11905): nitrate reductase molybdenum cofactor assembly chaperone [K00373]
- RKE57_02765: ATP-binding protein [K07677; EC 2.7.13.3]
- RKE57_00590: response regulator transcription factor [K07687]
- RKE57_01205: response regulator transcription factor [K07687]
- RKE57_01260: response regulator transcription factor [K07687]
- RKE57_10490: response regulator transcription factor [K07687]
- RKE57_08195: response regulator [K07689]
- csrA (RKE57_07920): carbon storage regulator CsrA [K03563]
- RKE57_00595: transporter substrate-binding domain-containing protein [K07679; EC 2.7.13.3]
- RKE57_10485: ATP-binding protein [K07679; EC 2.7.13.3]
- RKE57_15945: serine hydrolase domain-containing protein [K01467; EC 3.5.2.6]

Name of this pathway: Two-component system - Stenotrophomonas geniculata
KEGG pathway sgen02020
Class: Environmental Information Processing > Signal transduction

Two-component signal transduction systems enable bacteria to sense, respond, and adapt to changes in their environment or in their intracellular state. Each two-component system consists of a sensor protein-histidine kinase (HK) and a response regulator (RR). In the prototypical two-component pathway, the sensor HK phosphorylates its own conserved His residue in response to a signal(s) in the environment. Subsequently, the phosphoryl group of HK is transferred onto a specific Asp residue on the RR. The activated RR can then effect changes in cellular physiology, often by regulating gene expression. Two-component pathways thus often enable cells to sense and respond to stimuli by inducing changes in transcription.
